Organism: Sphingobium herbicidovorans NBRC 16415. Proteins placed by automatic annotation (unreviewed entries).

Sub-pathway: 5,6,7,8-tetrahydrofolate from 7,8-dihydrofolate
Step 1 of 1: dihydrofolate reductase (EC 1.5.1.3). Genes: BV98_000388 (A0A086PFG8)
  (6S)-5,6,7,8-tetrahydrofolate + NADP(+) = 7,8-dihydrofolate + NADPH + H(+) [RHEA:15009]

Not placed at a step:
Other members. Genes: BV98_000939 (A0A086PCR3)

Pathway: tetrahydrofolate biosynthesis (cofactor biosynthesis) in Sphingobium herbicidovorans NBRC 16415.
